Glycogen biosynthesis in Mohoua ochrocephala

Class: Glycan biosynthesis. Proteins placed by automatic annotation (unreviewed entries).

Member: glycogen(starch) synthase (EC 2.4.1.11). Genes: Gys2 (MOHOCH_R06692, A0A7K7WX35)
  [(1->4)-alpha-D-glucosyl](n) + UDP-alpha-D-glucose = [(1->4)-alpha-D-glucosyl](n+1) + UDP + H(+) [RHEA:18549]
Member: UTP--glucose-1-phosphate uridylyltransferase (EC 2.7.7.9). Genes: Ugp2 (MOHOCH_R10808, A0A7K7XQ57)
  alpha-D-glucose 1-phosphate + UTP + H(+) = UDP-alpha-D-glucose + diphosphate [RHEA:19889]
